TRNA-queuosine biosynthesis in Bifidobacterium adolescentis ATCC 15703

Class: tRNA modification. Proteins placed by automatic annotation (unreviewed entries).

Member: tRNA-guanosine(34) preQ1 transglycosylase (EC 2.4.2.29). Genes: tgt (BAD_0056, A0ZZF4)
  7-aminomethyl-7-carbaguanine + guanosine(34) in tRNA = 7-aminomethyl-7-carbaguanosine(34) in tRNA + guanine [RHEA:24104]
